Glycosylphosphatidylinositol-anchor biosynthesis in Gossypium armourianum

Class: Glycolipid biosynthesis. Proteins placed by automatic annotation (unreviewed entries).

Other members. Genes: Goarm_019293 (A0A7J9IMS0), Goarm_020990 (A0A7J9IR15), Goarm_015383 (A0A7J9J9W4), Goarm_007327 (A0A7J9JLG1), Goarm_000003 (A0A7J9KG16)
